Organism: Coffea canephora
Source: MapMan bin assignment (PLAZA 5.0)

Genes assigned to this bin (4):
Cc04_g02110, Cc05_g14780, Cc06_g11160, Cc07_g11640

MapMan bin: Amino acid metabolism > biosynthesis > serine family > cysteine > serine O-acetyltransferase (SAT)
Identifier: 4.1.4.2.1
Parent bin: Amino acid metabolism > biosynthesis > serine family > cysteine
